UMP biosynthesis via de novo pathway in Halorubrum californiense DSM 19288

Class: Pyrimidine metabolism. Proteins placed by automatic annotation (unreviewed entries).

Sub-pathway: (S)-dihydroorotate from bicarbonate
Step 1 of 3: carbamoyl-phosphate synthase (glutamine-hydrolyzing) (EC 6.3.5.5); glutaminase (EC 3.5.1.2). Genes: carA (C463_03899, M0EG31)
  hydrogencarbonate + L-glutamine + 2 ATP + H2O = carbamoyl phosphate + L-glutamate + 2 ADP + phosphate + 2 H(+) [RHEA:18633]
  L-glutamine + H2O = L-glutamate + NH4(+) [RHEA:15889]
Step 1 of 3: carbamoyl-phosphate synthase (glutamine-hydrolyzing) (EC 6.3.5.5); carbamoyl-phosphate synthase (ammonia) (EC 6.3.4.16). Genes: carB (C463_11062, M0E2V9)
  hydrogencarbonate + L-glutamine + 2 ATP + H2O = carbamoyl phosphate + L-glutamate + 2 ADP + phosphate + 2 H(+) [RHEA:18633]
  hydrogencarbonate + NH4(+) + 2 ATP = carbamoyl phosphate + 2 ADP + phosphate + 2 H(+) [RHEA:18029]
Step 2 of 3: aspartate carbamoyltransferase (EC 2.1.3.2). Genes: pyrB (C463_07107, M0ECD4)
  carbamoyl phosphate + L-aspartate = N-carbamoyl-L-aspartate + phosphate + H(+) [RHEA:20013]
Step 3 of 3: dihydroorotase (EC 3.5.2.3). Genes: pyrC (C463_05885, M0EGC6)
  (S)-dihydroorotate + H2O = N-carbamoyl-L-aspartate + H(+) [RHEA:24296]

Sub-pathway: orotate from (S)-dihydroorotate (quinone route)
Step 1 of 1: dihydroorotate dehydrogenase (quinone) (EC 1.3.5.2). Genes: pyrD (C463_06382, M0EE01)
  (S)-dihydroorotate + a quinone = orotate + a quinol [RHEA:30187]

Sub-pathway: UMP from orotate
Step 1 of 2: orotate phosphoribosyltransferase (EC 2.4.2.10). Genes: pyrE (C463_09004, M0E7N5)
  orotidine 5'-phosphate + diphosphate = orotate + 5-phospho-alpha-D-ribose 1-diphosphate [RHEA:10380]
Step 2 of 2: orotidine-5'-phosphate decarboxylase (EC 4.1.1.23). Genes: pyrF (C463_11525, M0E6C4)
  orotidine 5'-phosphate + H(+) = UMP + CO2 [RHEA:11596]
